syringetin biosynthesis

Organism: Brassica oleracea var. oleracea
Source: Boleracea_oleraceaCyc enzyme list, placed on PMN pathways by enzyme name (computationally predicted pathway/genome database)

Identifier: PWY-5391
Pathway class: Flavonol Biosynthesis
Linked pathways: (+)-dihydrokaempferol -> flavonol biosynthesis
Evidence in the reference record: computational

Summary (from the reference record of this pathway):
General background: The 3',5'-methylated flavonol syringetin and its precursor myricetin has been found throughout the plant kingdom (e.g. [PMID 1367884] [PMID 10856635] [PMID 14690384] [PMID 15806302] but as for many other flavonoids the glycosylated derivatives occur more frequently than their aglycons. The occurrence of laricitrin, the 3'-monomethylated derivative of myricetin and direct precursor for syringetin has been verified during metabolic profiling in plants [PMID 17002441]. That demonstrates the existence of that compound (and its glucosides) on its own, indicating that laricitrin is not merely a transient intermediate of the pathway as assumed earlier. The pharmaceutical importance for human health has been demonstrated for many flavonols (for example pinobanksin biosynthesis, kaempferol glycoside biosynthesis (Arabidopsis), rutin biosynthesis). Similar reports exist with regard to myricetin and its methylated derivatives. The therapeutic potential of these compounds are considerable, as antioxidants as well as their use as anti-inflammatory, antiartherosclerotic and antithrombotic agents that have been revealed in related animal research (reviewed by [PMID 9251891]). Moreover, myricetin was found to reduce the danger of skin cancer, indicating its usefulness as an anticarcinogen [PMID 3128399]. About the pathway: The enzymatic step(s) representing the entry towards the biosynthetic route of syringetin are catalyzed by enzymes that form the intermediate dihydromyricetin. That is the first flavonol bearing three hydroxyl groups on the flavonoid B-ring. Dihydromyricetin is the branch point flavonol that is central to both the formation of syringetin and the biosynthesis of corresponding anthocyanins such as delphinidin (see anthocyanin biosynthesis (delphinidin 3-O-glucoside)) and derivatives thereof (e.g. petunidin, hirsutin, ternatin). The enzymes catalyzing the formation of dihydromyrecetin are cytochrome P450 dependent monooxygenases that either introduce two hydroxyl groups to dihydrokaempferol (flavonoid 3',5'-hydroxylases)(e.g. [PMID 10476065]) or form that compound using the successive interconnection of flavonoid 3'-hydroxylase (e.g. [PMID 10504566]) and flavonoid 3',5'-hydroxylase (e.g. [PMID 10567704]) via dihydroquercetin. The 2-oxoglutarate dependent flavonol synthase catalyzing the formation of flavonols from dihydroflavonols (EC 1.14.11.23) have been found in several plants [PMID 16556978] [PMID 12620339] [PMID 12782296] however the specific conversion of dihyromyricetin to myricetin remains to be corroborated. The final step in the pathway, the 3'- and 5'-O-methylation forming laricitrin and syringetin, respectively is carried out by a unique O-methyltransferase (CrOMT2) that catalyzes two consecutive methylation steps on the same substrate. It was demonstrated that dihydromyricetin was also a suitable substrate for this enzyme. The methylation pattern corresponds to the glycosides and anthocyanins found in Catharanthus roseus which supports the involvement of CrOMT2 in their biosynthesis [PMID 12482447].

Reaction steps:
1. (+)-dihydrokaempferol + NADPH + dioxygen => (+)-taxifolin + NADP+ + H2O (EC 1.14.13.21; RXN-525)
   enzyme: flavonoid 3'-monooxygenase, encoded by Bo9g174900, Bo9g174880, Bo8g107290, Bo5g002640, Bo2g080930, Bo4g007070, Bo4g197250, Bo5g017750, Bo5g111220, Bo4g100090, Bo8g097370, Bo6g118390
2. (+)-taxifolin + dioxygen + NADPH + H+ => (+)-dihydromyricetin + NADP+ + H2O (EC 1.14.13; RXN-13718)
   no enzyme is linked to this step in the database
3. (+)-dihydromyricetin + 2-oxoglutarate + dioxygen => myricetin + succinate + CO2 + H2O (EC 1.14.20.6; RXN-8450)
   no enzyme is linked to this step in the database
4. S-adenosyl-L-methionine + myricetin => H+ + laricitrin + S-adenosyl-L-homocysteine (EC 2.1.1.267; RXN-8451)
   no enzyme is linked to this step in the database
5. S-adenosyl-L-methionine + laricitrin => syringetin + S-adenosyl-L-homocysteine + H+ (EC 2.1.1.267; RXN-8452)
   no enzyme is linked to this step in the database

Genes (12): Bo9g174900, Bo9g174880, Bo8g107290, Bo5g002640, Bo2g080930, Bo4g007070, Bo4g197250, Bo5g017750, Bo5g111220, Bo4g100090, Bo8g097370, Bo6g118390
